Organism: Metabacillus mangrovi. Proteins placed by automatic annotation (unreviewed entries).

Member: aldose 1-epimerase (EC 5.1.3.3). Genes: GKZ89_06375 (A0A7X2S430)
  alpha-D-glucose = beta-D-glucose [RHEA:10264]

Pathway: hexose metabolism (carbohydrate metabolism) in Metabacillus mangrovi.
